sulfoquinovosyl diacylglycerol biosynthesis

Organism: Vitis vinifera
Source: GrapeCyc enzyme list, placed on PMN pathways by enzyme name (computationally predicted pathway/genome database)

Steps:
1. UDP-α-D-glucose + sulfite + H+ => UDP-α-D-sulfoquinovopyranose + H2O (EC 3.13.1.1; RXN-1223)
   enzyme: UDP-sulfoquinovose synthase, encoded by Vitvi12g04361, Vitvi04g04036, Vitvi02g01160, Vitvi17g04329
2. UDP-α-D-sulfoquinovopyranose + a 1,2-diacyl-sn-glycerol => a 1,2-diacyl-3-(6-sulfo-α-D-quinovosyl)-sn-glycerol + UDP + H+ (EC 2.4.1; RXN-1224)
   enzyme: sulfoquinovosyldiacylglycerol synthase, encoded by Vitvi08g01338

Genes (5): Vitvi12g04361, Vitvi04g04036, Vitvi02g01160, Vitvi17g04329, Vitvi08g01338

Identifier: PWYQT-4427
Synonyms: SQDG biosynthesis
Pathway class: Fatty Acid and Lipid Biosynthesis
Evidence in the reference record: computational

Summary (from the reference record of this pathway):
Photosynthetic membranes, such as plant chloroplast membranes, need a certain amount of anionic lipids for their proper function. These anionic lipids can be either provided as phospholipids (i.e. phosphatidylglycerol) or sulfolipids (i.e. sulfoquinovosyldiacylglycerol or SQDG). SQDG is also classified as a glycolipid. However the characteristic structure of SQDG is the unique head group constituent sulfoquinovose, which is a derivative of glucose where 6-hydroxy is replaced by sulfonate. The synthesis of SQDG is not crucial under normal growth condition. It only becomes important when phosphate is limited[PMID 9465123]. Under such conditions, the increase of SQDG levels compensates the decrease of phospholipids and ensures a constant proportion of anionic lipids in chloroplast membranes [PMID 14675442].
